Pathway: Glutathione metabolism - Croceibacter atlanticus
KEGG pathway cat00480
Organism: Croceibacter atlanticus (Prokaryotes > Bacteria > Bacteroidota > Croceibacter)
Projected from a reference pathway through KEGG orthologs, so not all of it need apply to this organism.
Class: Metabolism > Metabolism of other amino acids

## Reactions
- gamma-L-Glutamyl-L-cysteine => Glutathione. ATP + gamma-L-Glutamyl-L-cysteine + Glycine <=> ADP + Orthophosphate + Glutathione (R00497, EC 6.3.2.3). Catalysed by glutathione synthase: CA2559_11008.
- 5-Oxoproline => L-Glutamate. ATP + 5-Oxoproline + 2 H2O <=> ADP + Orthophosphate + L-Glutamate (R00251, EC 3.5.2.9). Catalysed by 5-oxoprolinase (ATP-hydrolysing) subunit A: CA2559_08921; 5-oxoprolinase (ATP-hydrolysing) subunit C: CA2559_08931.
- NADPH + Glutathione disulfide => NADP+ + Glutathione. 2 Glutathione + NADP+ <=> Glutathione disulfide + NADPH + H+ (R00115, EC 1.8.1.7). Catalysed by glutathione reductase (NADPH): CA2559_02575.
- Glutathione => Cys-Gly + L-Glutamate. Glutathione + H2O <=> Cys-Gly + L-Glutamate (R00494, EC 3.4.19.13). Catalysed by gamma-glutamyltranspeptidase / glutathione hydrolase: CA2559_08826.
- Cys-Gly => Glycine + L-Cysteine. Cys-Gly + H2O <=> L-Cysteine + Glycine (R00899, EC 3.4.11.2, 3.4.13.-). Catalysed by aminopeptidase N: CA2559_10463; dipeptidase D: CA2559_12668.
- Glutathione + L-Amino acid => (5-L-Glutamyl)-L-amino acid + Cys-Gly. Glutathione + L-Amino acid <=> Cys-Gly + (5-L-Glutamyl)-L-amino acid (R01262, EC 2.3.2.2). Catalysed by gamma-glutamyltranspeptidase / glutathione hydrolase: CA2559_08826.
- R-S-Glutathione => R-S-Cysteinylglycine + L-Glutamate. R-S-Glutathione + H2O <=> R-S-Cysteinylglycine + L-Glutamate (R03916, EC 2.3.2.2). Catalysed by gamma-glutamyltranspeptidase / glutathione hydrolase: CA2559_08826.
- R-S-Cysteinylglycine => S-Substituted L-cysteine + Glycine. R-S-Cysteinylglycine + H2O <=> S-Substituted L-cysteine + Glycine (R04951, EC 3.4.11.2, 3.4.13.-). Catalysed by aminopeptidase N: CA2559_10463; dipeptidase D: CA2559_12668.
- NADP+ => NADPH. Isocitrate + NADP+ <=> 2-Oxoglutarate + CO2 + NADPH + H+ (R00267, EC 1.1.1.42). Catalysed by isocitrate dehydrogenase: CA2559_06770.
